MapMan bin: Protein translocation > endoplasmic reticulum > co-translational insertion system > SRP (signal recognition particle) receptor complex
Species: Petunia axillaris
Database: MapMan bin assignment (PLAZA 5.0)
Identifier: 23.3.1.2
Parent bin: Protein translocation > endoplasmic reticulum > co-translational insertion system
Child terms with annotated genes: Protein translocation > endoplasmic reticulum > co-translational insertion system > SRP (signal recognition particle) receptor complex > component SR-alpha (3); Protein translocation > endoplasmic reticulum > co-translational insertion system > SRP (signal recognition particle) receptor complex > component SR-beta (2)

Protein translocation > endoplasmic reticulum > co-translational insertion system > SRP (signal recognition particle) receptor complex > component SR-alpha (3):
Peaxi162Scf00062g00219 Peaxi162Scf00643g00413 Peaxi162Scf01764g00002

Protein translocation > endoplasmic reticulum > co-translational insertion system > SRP (signal recognition particle) receptor complex > component SR-beta (2):
Peaxi162Scf00086g00133, Peaxi162Scf00086g00329
